Glycolysis / Gluconeogenesis - Imperialibacter roseus
KEGG pathway iro00010
Organism: Imperialibacter roseus (Prokaryotes > Bacteria > Bacteroidota > Imperialibacter)
Derived from the reference map by orthology, which does not show that the pathway is active here.
Only part of this genome's gene assignments is listed here.
Class: Metabolism > Carbohydrate metabolism

Glycolysis (Embden-Meyerhof pathway), glucose => pyruvate (module M00001, complete in this genome):
(1) alpha-D-Glucose => alpha-D-Glucose 6-phosphate. Reaction R01786 or R02189 or R09085.
(2) alpha-D-Glucose 6-phosphate <=> D-Fructose 6-phosphate (R13199, EC 5.3.1.9). Catalysed by glucose-6-phosphate isomerase: pgi (RT717_06365).
(3) D-Fructose 6-phosphate => D-Fructose 1,6-bisphosphate. ATP + D-Fructose 6-phosphate <=> ADP + D-Fructose 1,6-bisphosphate (R00756, EC 2.7.1.11). Catalysed by 6-phosphofructokinase 1: pfkA (RT717_18015).
(4) D-Fructose 1,6-bisphosphate <=> Glycerone phosphate + D-Glyceraldehyde 3-phosphate (R01068, EC 4.1.2.13). Catalysed by fructose-bisphosphate aldolase, class II: fbaA (RT717_13145).
(5) Glycerone phosphate <=> D-Glyceraldehyde 3-phosphate. D-Glyceraldehyde 3-phosphate <=> Glycerone phosphate (R01015, EC 5.3.1.1). Catalysed by triosephosphate isomerase (TIM): tpiA (RT717_25010).
(6) D-Glyceraldehyde 3-phosphate <=> 3-Phospho-D-glyceroyl phosphate. D-Glyceraldehyde 3-phosphate + Orthophosphate + NAD+ <=> 3-Phospho-D-glyceroyl phosphate + NADH + H+ (R01061, EC 1.2.1.12). Catalysed by glyceraldehyde 3-phosphate dehydrogenase (phosphorylating): gap (RT717_06725).
(7) 3-Phospho-D-glyceroyl phosphate <=> 3-Phospho-D-glycerate. Reaction R01512.
(8) 3-Phospho-D-glycerate <=> 2-Phospho-D-glycerate. 2-Phospho-D-glycerate <=> 3-Phospho-D-glycerate (R01518, EC 5.4.2.12). Catalysed by 2,3-bisphosphoglycerate-independent phosphoglycerate mutase: gpmI (RT717_25970).
(9) 2-Phospho-D-glycerate <=> Phosphoenolpyruvate. 2-Phospho-D-glycerate <=> Phosphoenolpyruvate + H2O (R00658, EC 4.2.1.11). Catalysed by enolase 1/2/3: eno (RT717_18965).
(10) Phosphoenolpyruvate => Pyruvate. ATP + Pyruvate <=> ADP + Phosphoenolpyruvate (R00200, EC 2.7.1.40). Catalysed by pyruvate kinase: pyk (RT717_02960), RT717_17805.

Gluconeogenesis, oxaloacetate => fructose-6P (module M00003, complete in this genome):
(1) Oxaloacetate => Phosphoenolpyruvate. ATP + Oxaloacetate <=> ADP + Phosphoenolpyruvate + CO2 (R00341, EC 4.1.1.49). Catalysed by phosphoenolpyruvate carboxykinase (ATP): pckA (RT717_08885).
(2) Phosphoenolpyruvate <=> 2-Phospho-D-glycerate. Reaction R00658 (eno), as in step 9 of module M00001.
(3) 2-Phospho-D-glycerate <=> 3-Phospho-D-glycerate. Reaction R01518 (gpmI), as in step 8 of module M00001.
(4) 3-Phospho-D-glycerate <=> 3-Phospho-D-glyceroyl phosphate. Reaction R01512.
(5) 3-Phospho-D-glyceroyl phosphate <=> D-Glyceraldehyde 3-phosphate. Reaction R01061 (gap), as in step 6 of module M00001.
(6) D-Glyceraldehyde 3-phosphate <=> Glycerone phosphate. Reaction R01015 (tpiA), as in step 5 of module M00001.
(7) Glycerone phosphate + D-Glyceraldehyde 3-phosphate <=> D-Fructose 1,6-bisphosphate. Reaction R01068 (fbaA), as in step 4 of module M00001.
(8) D-Fructose 1,6-bisphosphate => D-Fructose 6-phosphate. D-Fructose 1,6-bisphosphate + H2O <=> D-Fructose 6-phosphate + Orthophosphate (R00762, EC 3.1.3.11). Catalysed by fructose-1,6-bisphosphatase I: fbp (RT717_05865).

Pyruvate oxidation, pyruvate => acetyl-CoA (module M00307, complete in this genome):
(1) Pyruvate + Thiamin diphosphate => 2-(alpha-Hydroxyethyl)thiamine diphosphate. Pyruvate + Thiamin diphosphate <=> 2-(alpha-Hydroxyethyl)thiamine diphosphate + CO2 (R00014, EC 1.2.4.1). Catalysed by pyruvate dehydrogenase E1 component subunit alpha: pdhA (RT717_22705); pyruvate dehydrogenase E1 component subunit beta: RT717_04250.
(2) 2-(alpha-Hydroxyethyl)thiamine diphosphate + Enzyme N6-(lipoyl)lysine <=> [Dihydrolipoyllysine-residue acetyltransferase] S-acetyldihydrolipoyllysine + Thiamin diphosphate (R03270, EC 1.2.4.1). Catalysed by pyruvate dehydrogenase E1 component subunit alpha: pdhA; pyruvate dehydrogenase E1 component subunit beta: RT717_04250.
(3) [Dihydrolipoyllysine-residue acetyltransferase] S-acetyldihydrolipoyllysine <=> Acetyl-CoA + Enzyme N6-(dihydrolipoyl)lysine. Acetyl-CoA + Enzyme N6-(dihydrolipoyl)lysine <=> CoA + [Dihydrolipoyllysine-residue acetyltransferase] S-acetyldihydrolipoyllysine (R02569, EC 2.3.1.12). Catalysed by pyruvate dehydrogenase E2 component (dihydrolipoyllysine-residue acetyltransferase): RT717_16870.
  Alternative to steps 1-3: Pyruvate => Acetyl-CoA. Pyruvate + CoA + NAD+ <=> Acetyl-CoA + CO2 + NADH + H+ (R00209, EC 1.2.1.104). Catalysed by pyruvate dehydrogenase E1 component subunit alpha: pdhA; pyruvate dehydrogenase E1 component subunit beta: RT717_04250; dihydrolipoyl dehydrogenase: RT717_04580, lpdA (RT717_27145), lpdA (RT717_27415); pyruvate dehydrogenase E2 component (dihydrolipoyllysine-residue acetyltransferase): RT717_16870. Alternatively: 2 Reduced ferredoxin + Acetyl-CoA + CO2 + 2 H+ <=> 2 Oxidized ferredoxin + Pyruvate + CoA (R01196, EC 1.2.7.1, 1.2.7.11). Catalysed by 2-oxoglutarate/2-oxoacid ferredoxin oxidoreductase subunit alpha: RT717_10065; 2-oxoglutarate/2-oxoacid ferredoxin oxidoreductase subunit beta: RT717_10070; pyruvate-ferredoxin/flavodoxin oxidoreductase: nifJ (RT717_10090). Alternatively: Pyruvate + CoA + Oxidized flavodoxin <=> Acetyl-CoA + CO2 + Reduced flavodoxin (R10866, EC 1.2.8.1). Catalysed by pyruvate-ferredoxin/flavodoxin oxidoreductase: nifJ.
(4) Enzyme N6-(dihydrolipoyl)lysine <=> Enzyme N6-(lipoyl)lysine. Enzyme N6-(dihydrolipoyl)lysine + NAD+ <=> Enzyme N6-(lipoyl)lysine + NADH + H+ (R07618, EC 1.8.1.4). Catalysed by dihydrolipoyl dehydrogenase: RT717_04580, lpdA.

Further reactions:
  alpha-D-Glucose 6-phosphate <=> beta-D-Glucose 6-phosphate (R02739, EC 5.3.1.9). Catalysed by glucose-6-phosphate isomerase: pgi.
  alpha-D-Glucose 6-phosphate <=> beta-D-Fructose 6-phosphate (R02740, EC 5.3.1.9). Catalysed by glucose-6-phosphate isomerase: pgi.
  Acetate => Acetyl-CoA. ATP + Acetate + CoA <=> AMP + Diphosphate + Acetyl-CoA (R00235, EC 6.2.1.1). Catalysed by acetyl-CoA synthetase: acs (RT717_26565).
  Acetaldehyde <=> Acetate. Acetaldehyde + NAD+ + H2O <=> Acetate + NADH + H+ (R00710, EC 1.2.1.3). Catalysed by aldehyde dehydrogenase (NAD+): RT717_25065.
  Ethanol <=> Acetaldehyde. Ethanol + NADP+ <=> Acetaldehyde + NADPH + H+ (R00746, EC 1.1.1.2). Catalysed by alcohol dehydrogenase (NADP+): RT717_12970.
  Ethanol <=> Acetaldehyde. Ethanol + NAD+ <=> Acetaldehyde + NADH + H+ (R00754, EC 1.1.1.1). Catalysed by alcohol dehydrogenase: RT717_11790.
  D-Glucose 1-phosphate <=> alpha-D-Glucose 6-phosphate (R00959, EC 5.4.2.2). Catalysed by phosphoglucomutase: RT717_06440.

Modules complete in this genome:
  Glycolysis, core module involving three-carbon compounds (M00002)
  Gluconeogenesis, oxaloacetate => fructose-6P (M00003)
  Glycolysis (Embden-Meyerhof pathway), glucose => pyruvate (M00001)
  Pyruvate oxidation, pyruvate => acetyl-CoA (M00307)
